# Base excision repair - Leptospirillum ferrooxidans
KEGG pathway lfc03410
Organism: Leptospirillum ferrooxidans (Prokaryotes > Bacteria > Nitrospirota > Leptospirillum)
Derived from the reference map by orthology, which does not show that the pathway is active here.
Class: Genetic Information Processing > Replication and repair

[Genes]
- LFE_0742: putative endonuclease III/Nth [K10773; EC 3.2.2.-, 4.2.99.18]
- LFE_0304: putative A/G-specific DNA glycosylase [K03575; EC 3.2.2.31]
- LFE_2353: putative formamidopyrimidine-DNA glycosylase [K10563; EC 3.2.2.23, 4.2.99.18]
- LFE_1563: putative uracil-DNA glycosylase, family 4 [K21929; EC 3.2.2.27]
- LFE_1013: putative exodeoxyribonuclease III [K01142; EC 3.1.11.2]
- LFE_1731: putative apurinic endonuclease APN1 [K01151; EC 3.1.21.2]
- LFE_1220: putative RecJ exonuclease [K07462; EC 3.1.-.-]
